Organism: Coffea canephora
Source: MapMan bin assignment (PLAZA 5.0)

Component alpha (1):
Cc02_g34150

Component beta (1):
Cc10_g06360

MapMan bin: Cytoskeleton organisation > microfilament network > actin polymerisation > actin capping protein heterodimer
Identifier: 20.2.2.7
Parent bin: Cytoskeleton organisation > microfilament network > actin polymerisation
Child terms with annotated genes: Cytoskeleton organisation > microfilament network > actin polymerisation > actin capping protein heterodimer > component alpha (1); Cytoskeleton organisation > microfilament network > actin polymerisation > actin capping protein heterodimer > component beta (1)
